Pathway: Butanoate metabolism - Candidatus Liberibacter africanus
KEGG pathway lau00650
Organism: Candidatus Liberibacter africanus (Prokaryotes > Bacteria > Alphaproteobacteria > Liberibacter)
Derived from the reference map by orthology, which does not show that the pathway is active here.
Class: Metabolism > Carbohydrate metabolism

## Reactions
  Succinate <=> Fumarate. Quinone + Succinate <=> Hydroquinone + Fumarate (R02164, EC 1.3.5.1). Catalysed by succinate dehydrogenase flavoprotein subunit: G293_04735; succinate dehydrogenase iron-sulfur subunit: G293_04740; succinate dehydrogenase cytochrome b subunit: G293_04725; succinate dehydrogenase membrane anchor subunit: G293_04730.

## Other genes on the map
  G293_00035: hydroxymethylglutaryl-coenzyme
